Nitrogen metabolism in Eremothecium sinecaudum
Subsystem of ecModel (Yeast-Species-GEMs, ec_Eremothecium_sinecaudum_GEM), a genome-scale metabolic model of Eremothecium sinecaudum. It holds 4 reactions and 4 genes.

reaction | equation | compartment | EC | gene rule | PMID
r_0471: glutamate dehydrogenase (NADP) | 2-oxoglutarate + ammonium + H+ + NADPH → H2O + L-glutamate + NADP(+) | cytoplasm | 1.4.1.4 | GDH1 | -
r_0470No1: glutamate dehydrogenase (NAD) (No1) | H2O + L-glutamate + NAD + 1.1574e-05 prot_A0A0X8HVJ3 → 2-oxoglutarate + ammonium + H+ + NADH | cytoplasm | - | GDH2 | -
r_0472: glutamate synthase (NADH2) | 2-oxoglutarate + H+ + L-glutamine + NADH → 2 L-glutamate + NAD | cytoplasm | 1.4.1.14 | GLT1 | -
r_0476No1: glutamine synthetase (No1) | ammonium + ATP + L-glutamate + 5.2709e-06 prot_A0A0X8HWV9 → ADP + H+ + L-glutamine + phosphate | cytoplasm | - | GLN1 | -